MapMan bin: Protein homeostasis > proteolysis > aspartic-type peptidase activities
Species: Oryza brachyantha
Database: MapMan bin assignment (PLAZA 5.0)
Identifier: 19.4.3
Parent bin: Protein homeostasis > proteolysis
Child terms with annotated genes: Protein homeostasis > proteolysis > aspartic-type peptidase activities > A1-class protease (Pepsin) (87)

Protein homeostasis > proteolysis > aspartic-type peptidase activities > A1-class protease (Pepsin) (87):
LOC102711839 LOC102699734 OB06G20810 OB01G52380 LOC102718112 OB03G22270 LOC102703487 OB03G25110 OB06G28620 OB07G22860 OB10G24160 LOC102711570 OB07G26370 OB01G38070 LOC102722167 LOC102717940 OB07G22850 LOC102700025 OB02G22380 LOC102722677 LOC102710204 OB05G32910 LOC102701267 OB01G52390 LOC102719520
OB06G19470 OB09G17380 OB04G26990 OB06G20760 OB04G21440 LOC102712550 OB08G24820 LOC102707336 OB04G21450 OB05G35340 LOC102718680 OB07G22890 OB01G52470 OB01G52460 OB04G37180 LOC102722025 OB09G24700 OB06G20820 OB08G17800 OB04G16140 OB01G31750 LOC102719237 OB04G16090 LOC102719555 OB12G24050
LOC102705004 OB01G52310 OB06G20850 OB05G22720 OB05G23800 LOC102718343 LOC102704649 LOC102722035 LOC102704881 OB01G45750 LOC102720467 OB02G37620 OB06G16330 LOC102722119 OB01G52450 OB10G16380 OB06G35460 LOC102720151 OB12G21630 OB04G16120 LOC102699749 OB01G41810 OB10G24180 LOC102703934 OB01G21890
OB12G14530 LOC102718827 OB09G18880 OB01G35680 OB01G52300 LOC102702467 OB07G22900 OB06G20800 LOC102715924 OB05G35700 OB09G25820 OB02G21170
